# Glycerolipid metabolism - Pectobacterium brasiliense
KEGG pathway pbra00561
Organism: Pectobacterium brasiliense (Prokaryotes > Bacteria > Enterobacteria > Pectobacterium)
The steps and any description are KEGG's general ones. This genome's genes are matched to them by orthology.
Class: Metabolism > Lipid metabolism

## Reactions
* sn-Glycerol 3-phosphate => 1-Acyl-sn-glycerol 3-phosphate. sn-Glycerol 3-phosphate + Acyl-CoA <=> 1-Acyl-sn-glycerol 3-phosphate + CoA (R00851, EC 2.3.1.15). Catalysed by glycerol-3-phosphate O-acyltransferase: B5S52_19060.
* 1-Acyl-sn-glycerol 3-phosphate => Phosphatidate. Phosphatidate + CoA <=> 1-Acyl-sn-glycerol 3-phosphate + Acyl-CoA (R02241, EC 2.3.1.51). Catalysed by 1-acyl-sn-glycerol-3-phosphate acyltransferase: B5S52_20100.
* Glycerol => sn-Glycerol 3-phosphate. ATP + Glycerol <=> ADP + sn-Glycerol 3-phosphate (R00847, EC 2.7.1.30). Catalysed by glycerol kinase: B5S52_00830.
* Acyl phosphate + sn-Glycerol 3-phosphate => 1-Acyl-sn-glycerol 3-phosphate. Acyl phosphate + sn-Glycerol 3-phosphate <=> 1-Acyl-sn-glycerol 3-phosphate + Orthophosphate (R12241, EC 2.3.1.275). Catalysed by acyl phosphate:glycerol-3-phosphate acyltransferase: B5S52_04605.
* 1,2-Diacyl-sn-glycerol => Phosphatidate. ATP + 1,2-Diacyl-sn-glycerol <=> ADP + Phosphatidate (R02240, EC 2.7.1.107). Catalysed by diacylglycerol kinase (ATP): B5S52_19055.
* Digalactosyl-diacylglycerol => 1,2-Diacyl-3-beta-D-galactosyl-sn-glycerol. Digalactosyl-diacylglycerol + H2O <=> 1,2-Diacyl-3-beta-D-galactosyl-sn-glycerol + D-Galactose (R04470, EC 3.2.1.22). Catalysed by alpha-galactosidase: B5S52_18395.
* Glycerol <=> Glycerone. Glycerol + NAD+ <=> Glycerone + NADH + H+ (R01034, EC 1.1.1.6). Catalysed by glycerol dehydrogenase: B5S52_17895.
* D-Glycerate => 2-Phospho-D-glycerate. D-Glycerate + ATP <=> 2-Phospho-D-glycerate + ADP (R08572, EC 2.7.1.165). Catalysed by glycerate 2-kinase: B5S52_04710.
* Glycerol <=> D-Glyceraldehyde. Glycerol + NADP+ <=> D-Glyceraldehyde + NADPH + H+ (R01041, EC 1.1.1.2). Catalysed by alcohol dehydrogenase (NADP+): B5S52_02840.
* Acyl-[acyl-carrier protein] => Acyl phosphate. Acyl-[acyl-carrier protein] + Orthophosphate <=> Acyl phosphate + Acyl-carrier protein (R12240, EC 2.3.1.274). Catalysed by phosphate acyltransferase: B5S52_08830.
